EMBL GEMs Sphingopyxis alaskensis RB2256: Fatty acid activation
Organism: Sphingopyxis alaskensis RB2256
6 reactions and 6 genes.
The model file names no subsystems; reactions are grouped by the subsystem or pathway that their identifiers have in BiGG, VMH, KEGG or MetaCyc, so a group may be only a fragment of its pathway.

- ATP + CoA + Hexadecanoate (n-C16:0) => AMP + Palmitoyl-CoA (n-C16:0CoA) + Diphosphate in the cytosol. Fatty acid  CoA ligase  hexadecanoate (EC 6.2.1.3), encoded by WP_011540485.1 or WP_011540801.1 or WP_011540993.1 or WP_011541218.1 or WP_011542155.1 or WP_041384082.1.
- ATP + CoA + Hexadecenoate (n-C16:1) => AMP + Hexadecenoyl-CoA (n-C16:1CoA) + Diphosphate in the cytosol. Fatty acid  CoA ligase  hexadecenoate, encoded by WP_011540485.1 or WP_011541218.1 or WP_011542155.1 or WP_041384082.1.
- ATP + CoA + Octadecanoate (n-C18:0) => AMP + Diphosphate + Stearoyl-CoA (n-C18:0CoA) in the cytosol. Fatty acid  CoA ligase  octadecanoate (EC 6.2.1.3), encoded by WP_041384082.1.
- ATP + CoA + Octadecenoate (n-C18:1) => AMP + Octadecenoyl-CoA (n-C18:1CoA) + Diphosphate in the cytosol. Fatty acid  CoA ligase  octadecenoate, encoded by WP_011540485.1 or WP_011541218.1 or WP_011542155.1 or WP_041384082.1.
- ATP + CoA + Arachidic acid => AMP + Diphosphate + Arachidyl coenzyme A in the cytosol. Fatty-acid--CoA ligase, encoded by WP_041384082.1.
- ATP + CoA + Octanoate (n-C8:0) => AMP + Octanoyl-CoA (n-C8:0CoA) + Diphosphate in the cytosol. Fatty-acid--CoA ligase (octanoate) (EC 6.2.1.3), encoded by WP_041384082.1.

Genes: WP_011540485.1, WP_011540801.1, WP_011540993.1, WP_011541218.1, WP_011542155.1, WP_041384082.1